Pathway: Aminoacyl-tRNA biosynthesis - Thermococcus radiotolerans
KEGG pathway trl00970
Organism: Thermococcus radiotolerans (Prokaryotes > Archaea > Methanobacteriota > Thermococcus)
The steps and any description are KEGG's general ones. This genome's genes are matched to them by orthology.
Class: Genetic Information Processing > Translation

[Reactions]
  L-Tyrosine => L-Tyrosyl-tRNA(Tyr). ATP + L-Tyrosine + tRNA(Tyr) <=> AMP + Diphosphate + L-Tyrosyl-tRNA(Tyr) (R02918, EC 6.1.1.1). Catalysed by tyrosyl-tRNA synthetase: A3L10_00930.
  L-Alanine => L-Alanyl-tRNA. ATP + L-Alanine + tRNA(Ala) <=> AMP + Diphosphate + L-Alanyl-tRNA (R03038, EC 6.1.1.7). Catalysed by alanyl-tRNA synthetase: A3L10_01460, A3L10_07285, A3L10_09070, A3L10_09185.
  L-Arginine => L-Arginyl-tRNA(Arg). ATP + L-Arginine + tRNA(Arg) <=> AMP + Diphosphate + L-Arginyl-tRNA(Arg) (R03646, EC 6.1.1.19). Catalysed by arginyl-tRNA synthetase: A3L10_03310.
  L-Asparagine => L-Asparaginyl-tRNA(Asn). ATP + L-Asparagine + tRNA(Asn) <=> AMP + Diphosphate + L-Asparaginyl-tRNA(Asn) (R03648, EC 6.1.1.22). Catalysed by asparaginyl-tRNA synthetase: A3L10_01040, A3L10_05600.
  L-Cysteine => L-Cysteinyl-tRNA(Cys). ATP + L-Cysteine + tRNA(Cys) <=> AMP + Diphosphate + L-Cysteinyl-tRNA(Cys) (R03650, EC 6.1.1.16). Catalysed by cysteinyl-tRNA synthetase: A3L10_02835.
  Glutaminyl-tRNA => L-Glutamyl-tRNA(Gln). Glutaminyl-tRNA + L-Glutamate + Orthophosphate + ADP <=> L-Glutamyl-tRNA(Gln) + L-Glutamine + ATP + H2O (R03905, EC 6.3.5.7). Catalysed by glutamyl-tRNA(Gln) amidotransferase subunit E: A3L10_03875; glutamyl-tRNA(Gln) amidotransferase subunit D: A3L10_03870.
  Glycine => Glycyl-tRNA(Gly). ATP + Glycine + tRNA(Gly) <=> AMP + Diphosphate + Glycyl-tRNA(Gly) (R03654, EC 6.1.1.14). Catalysed by glycyl-tRNA synthetase: A3L10_02610.
  L-Histidine => L-Histidyl-tRNA(His). ATP + L-Histidine + tRNA(His) <=> AMP + Diphosphate + L-Histidyl-tRNA(His) (R03655, EC 6.1.1.21). Catalysed by histidyl-tRNA synthetase: A3L10_09010.
  L-Isoleucine => L-Isoleucyl-tRNA(Ile). ATP + L-Isoleucine + tRNA(Ile) <=> AMP + Diphosphate + L-Isoleucyl-tRNA(Ile) (R03656, EC 6.1.1.5). Catalysed by isoleucyl-tRNA synthetase: A3L10_09485.
  L-Leucine => L-Leucyl-tRNA. ATP + L-Leucine + tRNA(Leu) <=> AMP + Diphosphate + L-Leucyl-tRNA (R03657, EC 6.1.1.4). Catalysed by leucyl-tRNA synthetase: leuS (A3L10_05135).
  L-Lysine => L-Lysyl-tRNA. ATP + L-Lysine + tRNA(Lys) <=> AMP + Diphosphate + L-Lysyl-tRNA (R03658, EC 6.1.1.6). Catalysed by lysyl-tRNA synthetase, class I: A3L10_07095.
  L-Methionine => L-Methionyl-tRNA. ATP + L-Methionine + tRNA(Met) <=> AMP + Diphosphate + L-Methionyl-tRNA (R03659, EC 6.1.1.10). Catalysed by methionyl-tRNA synthetase: A3L10_02955.
  L-Phenylalanine => L-Phenylalanyl-tRNA(Phe). ATP + L-Phenylalanine + tRNA(Phe) <=> AMP + Diphosphate + L-Phenylalanyl-tRNA(Phe) (R03660, EC 6.1.1.20). Catalysed by phenylalanyl-tRNA synthetase alpha chain: A3L10_03905; phenylalanyl-tRNA synthetase beta chain: A3L10_03910.
  L-Proline => L-Prolyl-tRNA(Pro). ATP + L-Proline + tRNA(Pro) <=> AMP + Diphosphate + L-Prolyl-tRNA(Pro) (R03661, EC 6.1.1.15). Catalysed by prolyl-tRNA synthetase: A3L10_03000.
  L-Serine => L-Seryl-tRNA(Ser). ATP + L-Serine + tRNA(Ser) <=> AMP + Diphosphate + L-Seryl-tRNA(Ser) (R03662, EC 6.1.1.11). Catalysed by seryl-tRNA synthetase: A3L10_00390.
  L-Threonine => L-Threonyl-tRNA(Thr). ATP + L-Threonine + tRNA(Thr) <=> AMP + Diphosphate + L-Threonyl-tRNA(Thr) (R03663, EC 6.1.1.3). Catalysed by threonyl-tRNA synthetase: A3L10_04000.
  L-Tryptophan => L-Tryptophanyl-tRNA(Trp). ATP + L-Tryptophan + tRNA(Trp) <=> AMP + Diphosphate + L-Tryptophanyl-tRNA(Trp) (R03664, EC 6.1.1.2). Catalysed by tryptophanyl-tRNA synthetase: A3L10_08630.
  L-Valine => L-Valyl-tRNA(Val). ATP + L-Valine + tRNA(Val) <=> AMP + Diphosphate + L-Valyl-tRNA(Val) (R03665, EC 6.1.1.9). Catalysed by valyl-tRNA synthetase: A3L10_02445.
  L-Aspartate => L-Aspartyl-tRNA(Asp). tRNA(Asp) + L-Aspartate + ATP <=> L-Aspartyl-tRNA(Asp) + Diphosphate + AMP (R05577, EC 6.1.1.12). Catalysed by aspartyl-tRNA synthetase: aspC (A3L10_04175).
  L-Glutamate => L-Glutamyl-tRNA(Glu). tRNA(Glu) + L-Glutamate + ATP <=> L-Glutamyl-tRNA(Glu) + Diphosphate + AMP (R05578, EC 6.1.1.17). Catalysed by glutamyl-tRNA synthetase: gltX (A3L10_04405).
  L-Serine => L-Seryl-tRNA(Sec). ATP + L-Serine + tRNA(Sec) <=> AMP + Diphosphate + L-Seryl-tRNA(Sec) (R08218, EC 6.1.1.11). Catalysed by seryl-tRNA synthetase: A3L10_00390.

[Other genes on the map]
  A3L10_04135: tRNA-Ala [K14218]
  A3L10_07125: tRNA-Ala [K14218]
  A3L10_07480: tRNA-Ala [K14218]
  A3L10_01030: tRNA-Arg [K14219]
  A3L10_04375: tRNA-Arg [K14219]
  A3L10_05220: tRNA-Arg [K14219]
  A3L10_05285: tRNA-Arg [K14219]
  A3L10_07005: tRNA-Arg [K14219]
  A3L10_04530: tRNA-Asn [K14220]
  A3L10_06015: tRNA-Asp [K14221]
  A3L10_04590: tRNA-Cys [K14222]
  A3L10_08505: tRNA-Gln [K14223]
  A3L10_09990: tRNA-Gln [K14223]
  A3L10_02460: tRNA-Glu [K14224]
  A3L10_09700: tRNA-Glu [K14224]
  A3L10_05225: tRNA-Gly [K14225]
  A3L10_06905: tRNA-Gly [K14225]
  A3L10_07880: tRNA-Gly [K14225]
  A3L10_08040: tRNA-His [K14226]
  A3L10_09705: tRNA-Ile [K14227]
  A3L10_00680: tRNA-Leu [K14228]
  A3L10_05010: tRNA-Leu [K14228]
  A3L10_05315: tRNA-Leu [K14228]
  A3L10_05360: tRNA-Leu [K14228]
  A3L10_06390: tRNA-Leu [K14228]
  A3L10_00675: tRNA-Lys [K14229]
  A3L10_06010: tRNA-Lys [K14229]
  A3L10_00660: tRNA-Met [K14230]
  A3L10_03250: tRNA-Met [K14230]
  A3L10_04525: tRNA-Met [K14230]
  A3L10_06900: tRNA-Phe [K14231]
  A3L10_04295: tRNA-Pro [K14232]
  A3L10_05335: tRNA-Pro [K14232]
  A3L10_09995: tRNA-Pro [K14232]
  A3L10_02060: tRNA-Ser [K14233]
  A3L10_04070: tRNA-Ser [K14233]
  A3L10_04595: tRNA-Ser [K14233]
  A3L10_05385: tRNA-Ser [K14233]
  A3L10_02180: tRNA-Thr [K14234]
  A3L10_04300: tRNA-Thr [K14234]
  A3L10_04535: tRNA-Thr [K14234]
  A3L10_07780: tRNA-Trp [K14235]
  A3L10_07985: tRNA-Tyr [K14236]
  A3L10_02755: tRNA-Val [K14237]
  A3L10_04140: tRNA-Val [K14237]
  A3L10_07000: tRNA-Val [K14237]
